# Ribosome biogenesis in eukaryotes - Corynebacterium resistens
KEGG pathway crd03008
Organism: Corynebacterium resistens (Prokaryotes > Bacteria > Actinomycetota > Corynebacterium)
Projected from a reference pathway through KEGG orthologs, so not all of it need apply to this organism.
Class: Genetic Information Processing > Translation

Ribosomes are the cellular factories responsible for making proteins. In eukaryotes, ribosome biogenesis involves the production and correct assembly of four rRNAs and about 80 ribosomal proteins. It requires hundreds of factors not present in the mature particle. In the absence of these proteins, ribosome biogenesis is stalled and cell growth is terminated even under optimal growth conditions. The primary pre-rRNA transcript is assembled into the 90S pre-ribosome, which contains both 40S and 60S assembly factors. Within this complex, the pre-rRNA is cleaved. pre-60S ribosomes are subjected to several sequential processing steps in the nucleoplasm involving numerous assembly intermediates before it is exported to the cytoplasm and matured into the 60S ribosomal subunit. The pre-40S ribosome is matured to the small ribosomal subunit in the cytoplasm by cleavage.

## Genes
rnc (CRES_1297): ribonuclease III [K03685; EC 3.1.26.3]
ornA (CRES_0609): oligoribonuclease [K13288; EC 3.1.-.-]
